USP17L17: predicted functional interactions
Reactome functional interaction network. Organism: Homo sapiens.

- USP17L17 has a predicted functional interaction (classifier score) with USP11 (0.92), USP14 (0.90), USP32 (0.90), USP4 (0.90), USP51 (0.90), USP6 (0.90).